Organism: Oceanicella actignis. Proteins placed by automatic annotation (unreviewed entries).

Sub-pathway: isopentenyl diphosphate from 1-deoxy-D-xylulose 5-phosphate
Step 1 of 6: 1-deoxy-D-xylulose-5-phosphate reductoisomerase (EC 1.1.1.267). Genes: dxr (SAMN05216200_11271, A0A1M7U0F2)
  2-C-methyl-D-erythritol 4-phosphate + NADP(+) = 1-deoxy-D-xylulose 5-phosphate + NADPH + H(+) [RHEA:13717]
Step 3 of 6: 4-(cytidine 5'-diphospho)-2-C-methyl-D-erythritol kinase (EC 2.7.1.148). Genes: ispE (SAMN05216200_10727, A0A1M7TJE1)
  4-CDP-2-C-methyl-D-erythritol + ATP = 4-CDP-2-C-methyl-D-erythritol 2-phosphate + ADP + H(+) [RHEA:18437]
Step 4 of 6: 2-C-methyl-D-erythritol 2,4-cyclodiphosphate synthase (EC 4.6.1.12); 2-C-methyl-D-erythritol 4-phosphate cytidylyltransferase (EC 2.7.7.60). Genes: ispDF (SAMN05216200_101183, A0A1M7RV57)
  4-CDP-2-C-methyl-D-erythritol 2-phosphate = 2-C-methyl-D-erythritol 2,4-cyclic diphosphate + CMP [RHEA:23864]
  2-C-methyl-D-erythritol 4-phosphate + CTP + H(+) = 4-CDP-2-C-methyl-D-erythritol + diphosphate [RHEA:13429]
Step 5 of 6: (E)-4-hydroxy-3-methylbut-2-enyl-diphosphate synthase (flavodoxin) (EC 1.17.7.3). Genes: ispG (SAMN05216200_101463, A0A1M7S242)
  (2E)-4-hydroxy-3-methylbut-2-enyl diphosphate + oxidized [flavodoxin] + H2O + 2 H(+) = 2-C-methyl-D-erythritol 2,4-cyclic diphosphate + reduced [flavodoxin] [RHEA:43604]
Step 6 of 6: 4-hydroxy-3-methylbut-2-enyl diphosphate reductase (EC 1.17.7.4). Genes: ispH (SAMN05216200_104106, A0A1M7T410)
  dimethylallyl diphosphate + 2 oxidized [2Fe-2S]-[ferredoxin] + H2O = (2E)-4-hydroxy-3-methylbut-2-enyl diphosphate + 2 reduced [2Fe-2S]-[ferredoxin] + 2 H(+) [RHEA:24825]
  isopentenyl diphosphate + 2 oxidized [2Fe-2S]-[ferredoxin] + H2O = (2E)-4-hydroxy-3-methylbut-2-enyl diphosphate + 2 reduced [2Fe-2S]-[ferredoxin] + 2 H(+) [RHEA:24488]

Pathway: isopentenyl diphosphate biosynthesis via DXP pathway (isoprenoid biosynthesis) in Oceanicella actignis.
